EMBL GEMs Agromyces italicus DSM 16388, a genome-scale metabolic model of Agromyces italicus DSM 16388: subsystems with one or two reactions
The model file names no subsystems; reactions are grouped by the subsystem or pathway that their identifiers have in BiGG, VMH, KEGG or MetaCyc, so a group may be only a fragment of its pathway.

Glycolysis
1. Dehydrogluconokinase (2DHGLCK), EC 2.7.1.13
   ATP + 2 H+ + 2-Dehydro-D-gluconate -> ADP + 6-Phospho-2-dehydro-D-gluconate  (cytosol)
   Genes: WP_033197325.1
2. Phosphogluconate 2 dehydrogenase (PGLCNDH), EC 1.1.1.43
   NADPH + 6-Phospho-2-dehydro-D-gluconate <-> 6-Phospho-D-gluconate + 2 H+ + NADP+  (cytosol)
   Genes: WP_022889546.1

Benzoate degradation
1. 3-oxoadipyl-CoA thiolase (3OXCOAT), EC 2.3.1.174
   CoA + 3-Oxoadipyl-CoA -> Acetyl-CoA + Succinyl-CoA  (cytosol)
   Genes: WP_022890531.1 or WP_026378461.1

Aminosugars metabolism
1. Phosphoacetylglucosamine mutase (ACGAMPM), EC 5.4.2.3
   N-Acetyl-D-glucosamine 6-phosphate <-> N-Acetyl-D-glucosamine 1-phosphate  (cytosol)
   Genes: WP_022889755.1

Carbohydrate Metabolism
1. Acetolactate decarboxylase (ACLDC), EC 4.1.1.5
   (S)-2-Acetolactate + H+ -> CO2 + R Acetoin  (cytosol)

Vitamins & Cofactor Biosynthesis
1. [acyl-carrier-protein] phosphodiesterase (ACPpds), EC 3.1.4.14
   Acyl carrier protein + H2O -> Apoprotein + H+ + Pantetheine 4'-phosphate  (cytosol)
   Genes: WP_022890365.1

Propanoate metabolism
1. Acetyl-CoA synthase (propionate) (ACS2), EC 6.2.1.17
   ATP + CoA + Propionate (n-C3:0) -> AMP + Propanoyl-CoA + Diphosphate  (cytosol)
   Genes: WP_022890761.1
2. (S)-Methylmalonate semialdehyde:NAD+ oxidoreductase (CoA-propanoylating) (MMTSAO), EC 1.2.1.27
   CoA + NAD+ + (S)-Methylmalonate semialdehyde -> CO2 + NADH + Propanoyl-CoA  (cytosol)
   Genes: WP_022888872.1 or WP_022889239.1

Pyruvate Met
1. Acylphosphatase (2) (ACYP_2), EC 3.6.1.7
   Acetyl phosphate + H2O -> Acetate + H+ + Phosphate  (cytosol)
   Genes: WP_022889254.1

Nucleotide Metabolism
1. Adenylate kinase (Inorganic triphosphate) (ADK2), EC 2.7.4.3
   AMP + Inorganic triphosphate <-> ADP + Diphosphate  (cytosol)
   Genes: WP_022889744.1
2. CTP synthase  NH3 (CTPS1), EC 6.3.4.2
   ATP + Ammonium + UTP -> ADP + CTP + 2 H+ + Phosphate  (cytosol)
   Genes: WP_084620706.1

Purine synthesis
1. Adenosine kinase (ADNK4)
   Adenosine + DGTP -> AMP + DGDP + H+  (cytosol)

IMP Biosynthesis
1. Phosphoribosylaminoimidazole carboxylase (AIRCr), EC 4.1.1.21
   5-amino-1-(5-phospho-D-ribosyl)imidazole + CO2 <-> 5-amino-1-(5-phospho-D-ribosyl)imidazole-4-carboxylate + H+  (cytosol)
   Genes: (WP_022888296.1 and WP_051138666.1) or (WP_022888296.1 and WP_051138694.1)

Redox Metabolism
1. Aldehyde dehydrogenase  formaldehyde  NAD (ALDD1), EC 1.2.1.46
   Formaldehyde + H2O + NAD+ -> Formate + 2 H+ + NADH  (cytosol)
   Genes: WP_022888956.1 or WP_022890786.1
2. Formyl coa hydrolase (FCOAH2), EC 3.1.2.10
   Formyl-CoA + H2O -> CoA + Formate + H+  (cytosol)

Methylglyoxal Metabolism
1. Methylglyoxal synthase (MGSA), EC 4.2.3.3
   Dihydroxyacetone phosphate -> Methylglyoxal + Phosphate  (cytosol)
   Genes: WP_022889472.1 (can also be spontaneous)
2. Aldose reductase (methylglyoxal) (ALR2), EC 1.1.1.-
   H+ + Methylglyoxal + NADPH -> Acetol + NADP+  (cytosol)
   Genes: WP_022887900.1 or WP_022889955.1 or WP_022890475.1 or WP_022890537.1 or WP_022890803.1 or WP_026378563.1

Ubiquinone Biosynthesis
1. S-adenosylmethione:2-demthylmenaquinone methyltransferase (menaquinone 8) (AMMQT8)
   2-Demethylmenaquinone 8 + S-Adenosyl-L-methionine + H+ -> S-Adenosyl-L-homocysteine + Menaquinol 8  (cytosol)
   Genes: WP_022889367.1

Urea cycle/amino group metabolism
1. Arginase (ARGN), EC 3.5.3.1
   L-Arginine + H2O -> Ornithine + Urea  (cytosol)
   Genes: WP_022888402.1

Glycine, serine and threonine metabolism
1. Betaine-aldehyde dehydrogenase (BETALDHx), EC 1.2.1.8
   Betaine aldehyde + H2O + NAD+ -> Glycine betaine + 2 H+ + NADH  (cytosol)
   Genes: WP_022888485.1
2. Glycine-cleavage complex (GCCa), EC 1.4.4.2
   Glycine + H+ + Lipoylprotein -> CO2 + S Aminomethyldihydrolipoylprotein  (cytosol)
   Genes: WP_022890639.1

Alternate Carbon and Nitrogen source, Amines and Polyamines Metabolism
1. Betaine-aldehyde dehydrogenase (BETALDHy), EC 1.2.1.8
   Betaine aldehyde + H2O + NADP+ -> Glycine betaine + 2 H+ + NADPH  (cytosol)
   Genes: WP_022888485.1
2. CHOLINE-SULFATASE-RXN (CHOLSH), EC 3.1.6.6
   H2O + Choline sulfate -> Choline + H+ + Sulfate  (cytosol)
   Genes: WP_022890421.1

Other Amino Acid Metabolism
1. Choline dehydrogenase (CHOLD), EC 1.1.1.1
   Choline + NAD+ -> Betaine aldehyde + H+ + NADH  (cytosol)
2. D amino acid oxidase (DALAOX), EC 1.4.3.3
   D-Alanine + H2O + O2 -> Hydrogen peroxide + Ammonium + Pyruvate  (cytosol)
   Genes: WP_022887822.1

Pyrimidine metabolism
1. DCTP deaminase (DCTPD2), EC 3.5.4.13
   CTP + H+ + H2O -> Ammonium + UTP  (cytosol)
   Genes: WP_022889030.1

Folate biosynthesis
1. Dihydroneopterin aldolase (DHNPA_1)
   Dihydroneopterin -> Glycolaldehyde + 2 Amino 4 hydroxy 6 hydroxymethyl 7 8 dihydropteridine  (cytosol)
   Genes: WP_033196818.1
2. PABB, EC 2.6.1.85
   Chorismate + Ammonium -> 4-amino-4-deoxychorismate + H2O  (cytosol)
   Genes: WP_022890152.1

UTP/CTP de novo Synthesis
1. DHORD3, EC 1.3.3.1
   (S)-Dihydroorotate + Menaquinone 6 <-> Orotate + Menaquinol 6  (cytosol)
   Genes: WP_022890136.1

Phenylacetyl-CoA pathway
1. 1,2-Dihydroxy-1,2-dihydrophenylacetyl-CoA Hydratase/Isomerase/Ketothiolase complex (DHPACCOAHIT)
   CoA + 2 H2O + 1,2-Dihydroxy-1,2-dihydrophenylacetyl-CoA -> (3S)-3-Hydroxyadipyl-CoA + Acetyl-CoA + H+ + H2  (cytosol)
   Genes: (WP_022888685.1 and WP_026378459.1 and WP_026378461.1) or (WP_022888869.1 and WP_026378459.1 and WP_026378461.1)

Riboflavin metabolism
1. GTP cyclohydrolase II (GTPCII)
   GTP + 3 H2O -> Formate + 2 H+ + Diphosphate + 2 5 Diamino 6 hydroxy 4 5 phosphoribosylamino pyrimidine  (cytosol)
   Genes: WP_022890834.1
2. Diaminohydroxyphosphoribosylaminopyrimidine deaminase (DHPPDA)
   H+ + H2O + 2 5 Diamino 6 hydroxy 4 5 phosphoribosylamino pyrimidine -> 5-Amino-6-(5'-phosphoribosylamino)uracil + Ammonium  (cytosol)
   Genes: WP_022890836.1

Fatty acid synthesis
1. Fatty acid biosynthesis (n-C18:1) (FASC181ACP)
   2 H+ + Malonyl-[acyl-carrier protein] + NADPH + Palmitoyl-ACP (n-C16:0ACP) -> Acyl carrier protein + CO2 + H2O + NADP+ + Cis-octadec-11-enoyl-[acyl-carrier protein] (n-C18:1)  (cytosol)

Fructose and mannose metabolism
1. D Fructose 1 phosphate D glyceraldehyde 3 phosphate lyase (FBA2), EC 4.1.2.13
   D-Fructose 1-phosphate <-> Dihydroxyacetone phosphate + D-Glyceraldehyde  (cytosol)
   Genes: WP_022889824.1
2. D sorbitol dehydrogenase  D fructose producing (SBTD_D2), EC 1.1.1.15
   NAD+ + D-Sorbitol -> D-Fructose + H+ + NADH  (cytosol)
   Genes: WP_022890803.1

One carbon pool by folate
1. Glycine cleavage complex (GCCb), EC 2.1.2.10
   5,6,7,8-Tetrahydrofolate + S Aminomethyldihydrolipoylprotein -> 5,10-Methylenetetrahydrofolate + Ammonium + Dihydrolipolprotein  (cytosol)
   Genes: WP_084620738.1 or (WP_022890640.1 and WP_084620738.1)

Glucan Metabolism
1. Glucan hydrolysis by beta-1,4- and beta-1,3 glucosidase (GLS)
   3 H2O + Beta-1,3/1,4-glucan (Barley, n=4, Glc beta1->3,4 Glc) -> 4 D-Glucose  (cytosol)
   Genes: WP_022889558.1 or WP_033196999.1 or WP_051138803.1
2. Glucan hydrolysis by beta-1,4- and beta-1,3 glucosidase (GLS2)
   5 H2O + Beta-1,3/1,4-glucan (Barley, n=6, Glc beta1->3,4 Glc) -> 6 D-Glucose  (cytosol)
   Genes: WP_022889558.1 or WP_033196999.1 or WP_051138803.1

Channel-type facilitator
1. Potassium transport out via proton antiport (Kt3r)
   Potassium [cytosol] + H+ [extracellular space] -> H+ [cytosol] + Potassium [extracellular space]
   Genes: WP_022888680.1 or WP_022888681.1 or WP_022888684.1 or WP_022889949.1 or WP_051138724.1
2. Nitrite transport, extracellular (NARK)
   Nitrite [cytosol] -> Nitrite [extracellular space]
   Genes: WP_022887843.1

Respiratory chain
1. LDH D1 (LDH_D1)
   D-Lactate + Menaquinone 6 -> Pyruvate + Menaquinol 6  (cytosol)

Laminarine Metabolism
1. Laminaribiase (LMN2)
   H2O + Laminaribiose -> 2 D-Glucose  (cytosol)
   Genes: WP_022889558.1 or WP_033196999.1
2. Laminarinase (extracellular) (LMNe)
   14 H2O + Laminarin (n=30 repeat units, beta -1,3 glc) -> 15 Laminaribiose  (extracellular space)
   Genes: WP_051138803.1

Inositol phosphate metabolism
1. Myo Inositol 1 phosphate synthase (MI1PS), EC 5.5.1.4
   D-Glucose 6-phosphate -> 1D-myo-Inositol 1-phosphate  (cytosol)

1 2 Propanediol Catabolism
1. Methylmalonate-semialdehyde dehydrogenase (propanol) (MMSAD2), EC 1.2.1.87
   CoA + NAD+ + Propanal <-> H+ + NADH + Propanoyl-CoA  (cytosol)
   Genes: WP_022888872.1

Inositol Metabolism
1. Methylmalonate-semialdehyde dehydrogenase (malonic semialdehyde) (MMSAD3), EC 1.2.1.27
   CoA + Malonate semialdehyde + NAD+ -> Acetyl-CoA + CO2 + NADH  (cytosol)
   Genes: WP_022888872.1 or WP_022889239.1

Sulfur metabolism
1. Metanesulfonate reductase  NADPH2 (MSULR), EC 1.8.2.2
   3 H2O + 3 NADP+ + Methanethiol <-> 4 H+ + Methanesulfonate + 3 NADPH  (cytosol)
2. PAPSSH, EC 3.6.2.2
   H2O + 3'-Phosphoadenylyl sulfate -> 2 H+ + Adenosine 3',5'-bisphosphate + Sulfate  (cytosol)

Nicotinate and nicotinamide metabolism
1. NAPRTase (NAPRT), EC 2.4.2.11
   H+ + Nicotinate + 5-Phospho-alpha-D-ribose 1-diphosphate -> Nicotinate D-ribonucleotide + Diphosphate  (cytosol)
   Genes: WP_022890566.1

Purine metabolism
1. Nucleoside diphosphate kinase  ATPIDP (NDPK9), EC 2.7.4.6
   ATP + IDP -> ADP + ITP  (cytosol)
   Genes: WP_026378307.1

Other
1. Ammomnium proton dissociation (NH3c)
   H+ + Ammonia <-> Ammonium  (cytosol)
   Genes: none (spontaneous)

Biomass and maintenance functions
1. Nucleoside-triphosphatase (ATP) (NTP1), EC 3.6.4.9
   ATP + H2O -> ADP + H+ + Phosphate  (cytosol)
   Genes: WP_022888368.1 or WP_022888502.1 or WP_022888992.1
2. ATP maintenance requirement (ATPM), EC 3.6.1.15, 3.6.1.3, 3.6.1.5
   ATP + H2O -> ADP + H+ + Phosphate  (cytosol)
   Genes: none (spontaneous)

Photorespiration/Glyoxylate Degredation
1. Oxalate decarboxylase (OXADC), EC 4.1.1.2
   H+ + Oxalate -> CO2 + Formate  (cytosol)

Gluconeogenesis
1. Pyruvate dehydrogenase (lipoamide) (PDHa), EC 1.2.4.1
   H+ + Pyruvate + Lipoamide -> CO2 + S-Acetyldihydrolipoamide  (cytosol)
   Genes: WP_026378329.1 and WP_026378537.1
2. Pyruvate dehydrogenase (dihydrolipoamide) reversible (PDHbr), EC 2.3.1.12
   CoA + S-Acetyldihydrolipoamide <-> Acetyl-CoA + Dihydrolipoamide  (cytosol)
   Genes: WP_026378953.1

Phenylalanine metabolism
1. Phenylacetyl-CoA oxygenase/reductase (PHACOAOR)
   H2 + O2 + Phenylacetyl-CoA -> 1,2-Dihydroxy-1,2-dihydrophenylacetyl-CoA  (cytosol)
   Genes: WP_022888686.1 and WP_022888687.1 and WP_022888688.1 and WP_022888689.1 and WP_026378457.1

Respiration
1. Polyphosphate kinase (PPK2r)
   ATP + Diphosphate -> ADP + Inorganic triphosphate  (cytosol)
   Genes: WP_022889369.1 or WP_022889874.1
2. Polyphosphate kinase (PPKr)
   ATP + Phosphate -> ADP + Diphosphate  (cytosol)
   Genes: WP_022889369.1

CoA Biosynthesis
1. 4'-Phosphopantothenate:L-cysteine ligase (PPNCL3), EC 6.3.2.5
   D-4'-Phosphopantothenate + ATP + L-Cysteine -> N-((R)-4-Phosphopantothenoyl)-L-cysteine + AMP + H+ + Diphosphate  (cytosol)
   Genes: WP_022888007.1

Nucleotides
1. Sulfate adenylyltransferase (SADT), EC 2.7.7.4
   ATP + H+ + Sulfate -> Adenosine 5'-phosphosulfate + Diphosphate  (cytosol)
   Genes: WP_022889020.1 and WP_026378528.1

Secondary transporters
1. D sorbitol transport in via proton symport (SBTt2)
   H+ [extracellular space] + D-Sorbitol [extracellular space] -> H+ [cytosol] + D-Sorbitol [cytosol]

Cofactor Metabolism
1. SHCHCS
   Isochorismate + Succinic semialdehyde -> 2-Succinyl-6-hydroxy-2,4-cyclohexadiene-1-carboxylate + Pyruvate  (cytosol)
   Genes: WP_026378603.1
2. SHCHF2
   Fe2+ + Sirohydrochlorin 2 -> 2 H+ + Siroheme  (cytosol)
   Genes: WP_022887845.1

Oxidoreduction of electron transfer metabolites
1. Succinyl-coA reductase (NADPH) (SSCOARy), EC 1.2.1.76
   H+ + NADPH + Succinyl-CoA <-> CoA + NADP+ + Succinic semialdehyde  (cytosol)
   Genes: WP_022889292.1

FUM transport
1. Succinate:fumarate antiporter (SUCFUMt)
   Succinate [cytosol] + Fumarate [extracellular space] <-> Fumarate [cytosol] + Succinate [extracellular space]
   Genes: WP_022888863.1

Cofactor and Prosthetic Group Metabolism
1. Hydrogen peroxide reductase (thioredoxin) (THIORDXi), EC 1.11.1.16
   Hydrogen peroxide + Reduced thioredoxin -> 2 H2O + Oxidized thioredoxin  (cytosol)
   Genes: WP_022888179.1 or (WP_022889105.1 and WP_026378380.1) or (WP_022890930.1 and WP_026378380.1) or (WP_026378380.1 and WP_051138774.1)

Thiamine metabolism
1. Thiaminase (TMN), EC 3.5.99.2
   H2O + Thiamin -> 4-Amino-5-hydroxymethyl-2-methylpyrimidine + 4-Methyl-5-(2-hydroxyethyl)-thiazole + H+  (cytosol)

Tryptophan metabolism
1. Tryptophan transaminase (TRPTA), EC 2.6.1.27
   2-Oxoglutarate + L-Tryptophan <-> L-Glutamate + Indolepyruvate  (cytosol)
   Genes: WP_022889106.1 or WP_026378318.1 or WP_051138710.1

Aminosugar metabolism
1. UDP-N-acetyl-D-glucosamine 2-epimerase (Hydrolysis) (UAG2EMA), EC 5.1.3.7
   H2O + UDP-N-acetyl-D-glucosamine -> N-Acetyl-D-mannosamine + H+ + UDP  (cytosol)
   Genes: WP_022888316.1